One subsystem of Gut microbiome atlas model msp_0226, a genome-scale metabolic model of Desulfovibrionaceae bacterium CIM:MAG 900 (metagenomic species pangenome msp_0226): 9 reactions.
The model file names no subsystems; reactions are grouped by the subsystem or pathway that their identifiers have in BiGG, VMH, KEGG or MetaCyc, so a group may be only a fragment of its pathway.

- NAD + S-(Hydroxymethyl)glutathione → NADH + H+ + S-Formylglutathione in the cytosol. S-(hydroxymethyl)glutathione dehydrogenase (EC 1.1.1.284), no gene assigned.
- H2O + (CH3)3N + Electron-transferring flavoprotein ⇌ Formaldehyde + (CH3)2NH + Reduced electron-transferring flavoprotein in the cytosol. trimethylamine:electron-transferring flavoprotein (EC 1.5.8.2), no gene assigned.
- H2O + (CH3)2NH + Electron-transferring flavoprotein ⇌ Formaldehyde + Methanamine + Reduced electron-transferring flavoprotein in the cytosol. dimethylamine:electron-transferring flavoprotein oxidoreductase (EC 1.5.8.1), no gene assigned.
- Coenzyme F420 + H2 → Reduced coenzyme F420 in the cytosol. Hydrogen:(acceptor) oxidoreductase (EC 1.12.98.1), no gene assigned.
- H2O + Formylmethanofuran ⇌ Formate + Methanofuran in the cytosol. rxn07849 (EC 1.2.99.5), no gene assigned.
- NADP + Formate → NADPH + CO2 in the cytosol. Formate:NADP+ oxidoreductase (EC 1.2.1.43), no gene assigned.
- ATP + D-fructose-6-phosphate → ADP + D-fructose-1,6-bisphosphate in the cytosol. ATP:D-fructose-6-phosphate 1-phosphotransferase (EC 2.7.1.11), no gene assigned.
- H2O + D-fructose-1,6-bisphosphate → Phosphate + H+ + D-fructose-6-phosphate in the cytosol. D-Fructose-1,6-bisphosphate 1-phosphohydrolase (EC 3.1.3.11), no gene assigned.
- D-fructose-1,6-bisphosphate ⇌ Glycerone-phosphate + Glyceraldehyde3-phosphate in the cytosol. D-Fructose-1,6-bisphosphate D-glyceraldehyde-3-phosphate-lyase (EC 4.1.2.13), no gene assigned.

Subsystem: Methane metabolism